Organism: Schrenkiella parvula
Source: MapMan bin assignment (PLAZA 5.0)

Genes assigned to this bin (1):
- Sp1g06910

MapMan bin: Cell wall organisation > hemicellulose > arabinogalactan > biosynthesis > beta-1,6-galactosyltransferase
Identifier: 21.2.5.1.2
Parent bin: Cell wall organisation > hemicellulose > arabinogalactan > biosynthesis
